Steroid biosynthesis in Bubo bubo

Class: Lipid metabolism. Proteins placed by automatic annotation (unreviewed entries).

Other members. Genes: ENSBOBG00000010837.1 (A0A8C0FC12)
